Pyrroloquinoline quinone biosynthesis in Ruegeria meonggei

Class: Cofactor biosynthesis. Proteins placed by automatic annotation (unreviewed entries).

Member: pyrroloquinoline-quinone synthase (EC 1.3.3.11). Genes: pqqC (RUM8411_03534, A0A1X7A3C0)
  6-(2-amino-2-carboxyethyl)-7,8-dioxo-1,2,3,4,7,8-hexahydroquinoline-2,4-dicarboxylate + 3 O2 = pyrroloquinoline quinone + 2 H2O2 + 2 H2O + H(+) [RHEA:10692]
Member: PqqA peptide cyclase (EC 1.21.98.4). Genes: albA_3 (RUM8411_03536, A0A1X7A3G3)
  [PQQ precursor protein] + S-adenosyl-L-methionine = E-Y cross-linked-[PQQ precursor protein] + 5'-deoxyadenosine + L-methionine + H(+) [RHEA:56836]
Other members. Genes: pqqB (RUM8411_03533, A0A1X7A3U2), pqqA (RUM8411_03532, A0A1X7A3Y6), pqqD (RUM8411_03535, A0A1X7A415)
